Histidine biosynthesis in Fuscovulum blasticum 285

Genome GCF_003071405.1 (Alphaproteobacteria); 9 of 11 orthologous groups present.

- PrsA, Phosphoribosylpyrophosphate synthetase (COG0462; EC 2.7.6.1): B6K69_RS14575 (WP_107674130.1, 339 aa)
- HisG, ATP phosphoribosyltransferase (COG0040; EC 2.4.2.17): B6K69_RS07305 (WP_108643316.1, 237 aa)
- HisI2, Phosphoribosyl-ATP pyrophosphohydrolase (COG0140; EC 3.6.1.31): B6K69_RS15520 (WP_108644441.1, 109 aa)
- HisI1, Phosphoribosyl-AMP cyclohydrolase (COG0139; EC 3.5.4.19): B6K69_RS03060 (WP_108642737.1, 119 aa)
- HisA, Phosphoribosylformimino-5-aminoimidazole carboxamide ribonucleotide (ProFAR) isomerase (COG0106; EC 5.3.1.16): B6K69_RS15530 (WP_108644443.1, 239 aa)
- HisF, Imidazole glycerol-phosphate, synthase subunit (COG0107; EC 4.3.2.10): B6K69_RS15525 (WP_108644442.1, 253 aa)
- HisH, Imidazole glycerol-phosphate synthase, glutamine amidotransferase subunit (COG0118; EC 4.3.2.10): B6K69_RS15555 (WP_108644448.1, 213 aa)
- HisB2, Imidazole glycerol-phosphate dehydratase (COG0131; EC 4.2.1.19): B6K69_RS15560 (WP_108644449.1, 195 aa)
- HisD, Histidinol dehydrogenase (COG0141; EC 1.1.1.23): B6K69_RS14960 (WP_108644360.1, 433 aa)
Not found in this genome: HisB1/GmhB (COG0241), HIS2 (COG1387)
